Organism: Vibrio ezurae NBRC 102218. Proteins placed by automatic annotation (unreviewed entries).

Sub-pathway: prephenate from chorismate
Step 1 of 1: chorismate mutase (EC 5.4.99.5); prephenate dehydrogenase (EC 1.3.1.12). Genes: tyrA (VEZ01S_39_00400, U3B5P2)
  chorismate = prephenate [RHEA:13897]
  prephenate + NAD(+) = 3-(4-hydroxyphenyl)pyruvate + CO2 + NADH [RHEA:13869]
Step 1 of 1: chorismate mutase (EC 5.4.99.5); prephenate dehydratase (EC 4.2.1.51). Genes: pheA (VEZ01S_39_00450, U3B5P7)
  chorismate = prephenate [RHEA:13897]
  prephenate + H(+) = 3-phenylpyruvate + CO2 + H2O [RHEA:21648]

Pathway: prephenate biosynthesis (metabolic intermediate biosynthesis) in Vibrio ezurae NBRC 102218.
